Organism: Bacteroides stercorirosoris. Proteins placed by automatic annotation (unreviewed entries).

Sub-pathway: chorismate from D-erythrose 4-phosphate and phosphoenolpyruvate
Step 3 of 7: 3-dehydroquinate dehydratase (EC 4.2.1.10). Genes: aroQ (SAMN05444350_10169, A0A1M6A610)
  3-dehydroquinate = 3-dehydroshikimate + H2O [RHEA:21096]
Step 5 of 7: shikimate kinase (EC 2.7.1.71). Genes: aroK (SAMN05444350_10699, A0A1M6DDR4)
  shikimate + ATP = 3-phosphoshikimate + ADP + H(+) [RHEA:13121]
Step 6 of 7: 3-phosphoshikimate 1-carboxyvinyltransferase (EC 2.5.1.19). Genes: aroA (SAMN05444350_13643, A0A1M6KE12)
  3-phosphoshikimate + phosphoenolpyruvate = 5-O-(1-carboxyvinyl)-3-phosphoshikimate + phosphate [RHEA:21256]
Step 7 of 7: chorismate synthase (EC 4.2.3.5). Genes: aroC (SAMN05444350_1274, A0A1M6J612)
  5-O-(1-carboxyvinyl)-3-phosphoshikimate = chorismate + phosphate [RHEA:21020]

Pathway: chorismate biosynthesis (metabolic intermediate biosynthesis) in Bacteroides stercorirosoris.
